L-homocysteine biosynthesis in Cryptococcus neoformans H99

Class: Amino-acid biosynthesis. Proteins placed by automatic annotation (unreviewed entries).

Sub-pathway: L-homocysteine from S-adenosyl-L-homocysteine
Step 1 of 1: adenosylhomocysteinase (EC 3.13.2.1). Genes: CNAG_00886 (J9VRJ9)
  S-adenosyl-L-homocysteine + H2O = L-homocysteine + adenosine [RHEA:21708]
